One subsystem of KBase model GCF_000172995.2, a genome-scale metabolic model of Halogeometricum borinquense DSM 11551: 3 reactions and 4 genes.
The model file names no subsystems; reactions are grouped by the subsystem or pathway that their identifiers have in BiGG, VMH, KEGG or MetaCyc, so a group may be only a fragment of its pathway.

- D-fructose-1-phosphate ⇌ Glycerone-phosphate + D-Glyceraldehyde in the cytosol. D-Fructose 1-phosphate D-glyceraldehyde-3-phosphate-lyase (EC 4.1.2.13), encoded by fba.
- D-mannose-6-phosphate ⇌ D-Mannose1-phosphate in the cytosol. D-Mannose 6-phosphate 1,6-phosphomutase (EC 5.4.2.8), encoded by HBOR_RS00245 and glmM.
- GDP + D-Mannose1-phosphate ⇌ Phosphate + GDP-mannose in the cytosol. GDP:D-mannose-1-phosphate guanylyltransferase (EC 2.7.7.22), encoded by HBOR_RS13915.

Genes: fba, HBOR_RS13915, HBOR_RS00245, glmM

Subsystem: Fructose and mannose metabolism